A KEGG organism pathway
Organism: Pandoraea oxalativorans (Prokaryotes > Bacteria > Betaproteobacteria > Pandoraea)
The steps and any description are KEGG's general ones. This genome's genes are matched to them by orthology.

Reactions
Propenoyl-CoA <=> 3-Hydroxypropionyl-CoA. 3-Hydroxypropionyl-CoA <=> Propenoyl-CoA + H2O (R03045, EC 4.2.1.17). Catalysed by enoyl-CoA hydratase: MB84_01765.
3-Oxopropanoate => Acetyl-CoA. 3-Oxopropanoate + CoA + NAD+ <=> Acetyl-CoA + CO2 + NADH + H+ (R00705, EC 1.2.1.18, 1.2.1.27). Catalysed by malonate-semialdehyde dehydrogenase (acetylating) / methylmalonate-semialdehyde dehydrogenase: MB84_06020, MB84_04355, MB84_00560.
3-Oxopropanoate => Acetyl-CoA. 3-Oxopropanoate + CoA + NADP+ <=> Acetyl-CoA + CO2 + NADPH + H+ (R00706, EC 1.2.1.18). Catalysed by malonate-semialdehyde dehydrogenase (acetylating) / methylmalonate-semialdehyde dehydrogenase: MB84_06020, MB84_04355, MB84_00560.
3-Oxopropanoate <=> beta-Alanine. L-Alanine + 3-Oxopropanoate <=> Pyruvate + beta-Alanine (R00907, EC 2.6.1.18). Catalysed by beta-alanine--pyruvate transaminase: MB84_06015.
beta-Alanine => Pantothenate. ATP + (R)-Pantoate + beta-Alanine <=> AMP + Diphosphate + Pantothenate (R02473, EC 6.3.2.1). Catalysed by pantoate--beta-alanine ligase: MB84_10960.
L-Aspartate => beta-Alanine. L-Aspartate <=> beta-Alanine + CO2 (R00489, EC 4.1.1.11). Catalysed by aspartate 1-decarboxylase: MB84_10955.
Malonyl-CoA => Acetyl-CoA. Malonyl-CoA <=> Acetyl-CoA + CO2 (R00233, EC 4.1.1.9). Catalysed by malonyl-CoA decarboxylase: MB84_10715.
3-Ureidopropionate <=> beta-Alanine. 3-Ureidopropionate + H2O <=> beta-Alanine + CO2 + Ammonia (R00905, EC 3.5.1.6). Catalysed by beta-ureidopropionase / N-carbamoyl-L-amino-acid hydrolase: MB84_05070, MB84_07730, MB84_12735.
3-Aminopropanal => beta-Alanine. 3-Aminopropanal + NAD+ + H2O <=> beta-Alanine + NADH + H+ (R00904, EC 1.2.1.3). Catalysed by aldehyde dehydrogenase (NAD+): MB84_11100, MB84_15770, MB84_21890.
4-Aminobutyraldehyde => 4-Aminobutanoate. 4-Aminobutyraldehyde + NAD+ + H2O <=> 4-Aminobutanoate + NADH + H+ (R02549, EC 1.2.1.3). Catalysed by aldehyde dehydrogenase (NAD+): MB84_11100, MB84_15770, MB84_21890.

This pathway is beta-Alanine metabolism - Pandoraea oxalativorans.
KEGG pathway pox00410
Class: Metabolism > Metabolism of other amino acids
